Organism: Paenimyroides tangerinum. Proteins placed by automatic annotation (unreviewed entries).

Sub-pathway: pyridoxal 5'-phosphate from pyridoxine 5'-phosphate
Step 1 of 1: pyridoxal 5'-phosphate synthase (EC 1.4.3.5). Genes: pdxH (EG240_00150, A0A3P3WDI1)
  pyridoxine 5'-phosphate + O2 = pyridoxal 5'-phosphate + H2O2 [RHEA:15149]
  pyridoxamine 5'-phosphate + O2 + H2O = pyridoxal 5'-phosphate + H2O2 + NH4(+) [RHEA:15817]

Pathway: pyridoxal 5'-phosphate salvage (cofactor metabolism) in Paenimyroides tangerinum.
